L-lysine degradation via saccharopine pathway in Bradyrhizobium uaiense

Class: Amino-acid degradation. Proteins placed by automatic annotation (unreviewed entries).

Sub-pathway: glutaryl-CoA from L-lysine
Step 6 of 6: dihydrolipoyllysine-residue succinyltransferase (EC 2.3.1.61). Genes: odhB (FNJ47_03910, A0A6P1BBY0)
  N(6)-[(R)-dihydrolipoyl]-L-lysyl-[protein] + succinyl-CoA = N(6)-[(R)-S(8)-succinyldihydrolipoyl]-L-lysyl-[protein] + CoA [RHEA:15213]
